Organism: Wenzhouxiangella sediminis. Proteins placed by automatic annotation (unreviewed entries).

Sub-pathway: 5-aminolevulinate from L-glutamyl-tRNA(Glu)
Step 1 of 2: glutamyl-tRNA reductase (EC 1.2.1.70). Genes: hemA (DZC52_02345, A0A3E1KC71)
  (S)-4-amino-5-oxopentanoate + tRNA(Glu) + NADP(+) = L-glutamyl-tRNA(Glu) + NADPH + H(+) [RHEA:12344]
Step 2 of 2: glutamate-1-semialdehyde 2,1-aminomutase (EC 5.4.3.8). Genes: hemL (DZC52_08600, A0A3E1K8G7)
  (S)-4-amino-5-oxopentanoate = 5-aminolevulinate [RHEA:14265]

Sub-pathway: coproporphyrinogen-III from 5-aminolevulinate
Step 1 of 4: porphobilinogen synthase (EC 4.2.1.24). Genes: DZC52_08710 (A0A3E1K7W0)
  2 5-aminolevulinate = porphobilinogen + 2 H2O + H(+) [RHEA:24064]
Step 2 of 4: hydroxymethylbilane synthase (EC 2.5.1.61). Genes: hemC (DZC52_12440, A0A3E1K607)
  4 porphobilinogen + H2O = hydroxymethylbilane + 4 NH4(+) [RHEA:13185]
Step 3 of 4: uroporphyrinogen-III synthase (EC 4.2.1.75). Genes: DZC52_12445 (A0A3E1K673)
  hydroxymethylbilane = uroporphyrinogen III + H2O [RHEA:18965]
Step 4 of 4: uroporphyrinogen decarboxylase (EC 4.1.1.37). Genes: hemE (DZC52_10690, A0A3E1K884)
  uroporphyrinogen III + 4 H(+) = coproporphyrinogen III + 4 CO2 [RHEA:19865]

Sub-pathway: protoporphyrinogen-IX from coproporphyrinogen-III (AdoMet route)
Step 1 of 1: coproporphyrinogen dehydrogenase (EC 1.3.98.3). Genes: hemN (DZC52_09045, A0A3E1K917)
  coproporphyrinogen III + 2 S-adenosyl-L-methionine = protoporphyrinogen IX + 2 5'-deoxyadenosine + 2 L-methionine + 2 CO2 [RHEA:15425]

Sub-pathway: protoporphyrinogen-IX from coproporphyrinogen-III (O2 route)
Step 1 of 1: coproporphyrinogen oxidase (EC 1.3.3.3). Genes: hemF (DZC52_08920, A0A3E1K7Z7)
  coproporphyrinogen III + O2 + 2 H(+) = protoporphyrinogen IX + 2 CO2 + 2 H2O [RHEA:18257]

Sub-pathway: protoporphyrin-IX from protoporphyrinogen-IX
Step 1 of 1. Genes: DZC52_06055 (A0A3E1K9U7)
  protoporphyrinogen IX + 3 A = protoporphyrin IX + 3 AH2 [RHEA:62000]

Pathway: protoporphyrin-IX biosynthesis (porphyrin-containing compound metabolism) in Wenzhouxiangella sediminis.
